PpGpp biosynthesis in Streptomyces himastatinicus ATCC 53653

Class: Purine metabolism. Proteins placed by automatic annotation (unreviewed entries).

Sub-pathway: ppGpp from GTP
Step 1 of 2: GTP diphosphokinase (EC 2.7.6.5). Genes: SSOG_01539 (D9WPG2)
  GTP + ATP = guanosine 3'-diphosphate 5'-triphosphate + AMP [RHEA:22088]
